Fructose and mannose metabolism - Candidatus Blochmanniella pennsylvanica
KEGG pathway bpn00051
Organism: Candidatus Blochmanniella pennsylvanica (Prokaryotes > Bacteria > Enterobacteria > Blochmanniella)
Derived from the reference map by orthology, which does not show that the pathway is active here.
Class: Metabolism > Carbohydrate metabolism

Reactions:
  D-Fructose 6-phosphate => D-Fructose 1,6-bisphosphate. ATP + D-Fructose 6-phosphate <=> ADP + D-Fructose 1,6-bisphosphate (R00756, EC 2.7.1.11). Catalysed by 6-phosphofructokinase 1: pfkA (BPEN_624).
  D-Fructose 1,6-bisphosphate <=> D-Glyceraldehyde 3-phosphate. D-Fructose 1,6-bisphosphate <=> Glycerone phosphate + D-Glyceraldehyde 3-phosphate (R01068, EC 4.1.2.13). Catalysed by fructose-bisphosphate aldolase, class II: fbaA (BPEN_262).
  D-Glyceraldehyde 3-phosphate <=> Glycerone phosphate (R01015, EC 5.3.1.1). Catalysed by triosephosphate isomerase (TIM): tpiA (BPEN_623).
  D-Fructose 1-phosphate <=> Glycerone phosphate + D-Glyceraldehyde (R02568, EC 4.1.2.13). Catalysed by fructose-bisphosphate aldolase, class II: fbaA.
  D-Mannose => D-Mannose 6-phosphate. Protein N(pi)-phospho-L-histidine + D-Mannose <=> Protein histidine + D-Mannose 6-phosphate (R02630, EC 2.7.1.191). Catalysed by mannose PTS system EIIAB component: manX (BPEN_459); mannose PTS system EIIC component: manY (BPEN_460); mannose PTS system EIID component: manZ (BPEN_461).
